Organism: Lonicera japonica
Source: MapMan bin assignment (PLAZA 5.0)

Glycinebetaine biosynthesis (2):
Lju50A4G45, Lj5C120T17

MapMan bin: Secondary metabolism > betaines
Identifier: 9.3
Parent bin: Secondary metabolism
Child terms with annotated genes: Secondary metabolism > betaines > glycinebetaine biosynthesis (2)
